EMBL GEMs Flavobacterium psychrophilum JIP02 86: Glutamate metabolism
Organism: Flavobacterium psychrophilum JIP02 86
5 reactions and 5 genes.
The model file names no subsystems; reactions are grouped by the subsystem or pathway that their identifiers have in BiGG, VMH, KEGG or MetaCyc, so a group may be only a fragment of its pathway.

1. Glutaminase (GLUNpp), EC 6.3.5.5
   L-Glutamine + H2O -> L-Glutamate + Ammonium  (periplasm)
   Genes: YP_001297148.1

2. Glutamine synthetase (GLNS), EC 6.3.1.2
   ATP + L-Glutamate + Ammonium -> ADP + L-Glutamine + H+ + Phosphate  (cytosol)
   Genes: YP_001295468.1

3. Glutaminase (GLUN), EC 6.3.5.5
   L-Glutamine + H2O -> L-Glutamate + Ammonium  (cytosol)
   Genes: YP_001296501.1

4. Glutamate dehydrogenase  NAD (GLUDxi), EC 1.4.1.4
   L-Glutamate + H2O + NAD+ -> 2-Oxoglutarate + H+ + NADH + Ammonium  (cytosol)
   Genes: YP_001295205.1

5. Glutamate dehydrogenase (NADP) (GLUDy), EC 1.4.1.4
   L-Glutamate + H2O + NADP+ <-> 2-Oxoglutarate + H+ + NADPH + Ammonium  (cytosol)
   Genes: YP_001295205.1 or YP_001296793.1

Genes: YP_001295468.1, YP_001295205.1, YP_001296793.1, YP_001296501.1, YP_001297148.1